EMBL GEMs Altererythrobacter troitsensis JCM 17037: Alanine and Aspartate Metabolism
Organism: Altererythrobacter troitsensis JCM 17037
8 reactions and 9 genes.
The model file names no subsystems; reactions are grouped by the subsystem or pathway that their identifiers have in BiGG, VMH, KEGG or MetaCyc, so a group may be only a fragment of its pathway.

- L-Alanine <=> D-Alanine in the cytosol. Alanine racemase (EC 5.1.1.1), encoded by WP_057884431.1.
- 2-Oxoglutarate + L-Alanine <=> L-Glutamate + Pyruvate in the cytosol. L-alanine transaminase (EC 2.6.1.2), encoded by WP_057883427.1.
- 2-Oxoglutarate + L-Aspartate <=> L-Glutamate + Oxaloacetate in the cytosol. Aspartate transaminase (EC 2.6.1.1), encoded by WP_057883376.1.
- L-Asparagine + H2O => L-Aspartate + Ammonium in the periplasm. L-asparaginase (EC 3.5.1.38), encoded by WP_057883839.1.
- L-Asparagine + H2O => L-Aspartate + Ammonium in the cytosol. L-asparaginase (EC 3.5.1.38), encoded by WP_057883839.1 or WP_083495345.1.
- L-Aspartate + ATP + L-Glutamine + H2O => AMP + L-Asparagine + L-Glutamate + H+ + Diphosphate in the cytosol. Asparagine synthase (glutamine-hydrolysing) (EC 6.3.5.4), encoded by WP_057882120.1 or WP_057882127.1 or WP_057882656.1.
- L-Aspartate + ATP + Ammonium => AMP + L-Asparagine + H+ + Diphosphate in the cytosol. Asparagine synthetase (EC 6.3.1.1), encoded by WP_057883839.1.
- L-Aspartate + H2O + O2 => Hydrogen peroxide + Ammonium + Oxaloacetate in the cytosol. L-aspartate oxidase (EC 1.4.3.2), encoded by WP_057882387.1.